# Amino acid metabolism > biosynthesis > aspartate family > aspartate-derived amino acids > methionine > salvage pathway > methylthioribose-1-phosphate isomerase (MTI)

Organism: Carica papaya
Source: MapMan bin assignment (PLAZA 5.0)

Genes assigned to this bin (1):
- Cpa.g.sc28.23

Identifier: 4.1.2.2.6.4.3
Parent bin: Amino acid metabolism > biosynthesis > aspartate family > aspartate-derived amino acids > methionine > salvage pathway
